A KEGG organism pathway
Organism: Chloracidobacterium sp. MS 40/45 (Prokaryotes > Bacteria > Acidobacteriota > Chloracidobacterium)
Derived from the reference map by orthology, which does not show that the pathway is active here.

Reactions
- 1-Hydroxymethylnaphthalene => 1-Naphthaldehyde. 1-Hydroxymethylnaphthalene + NAD+ <=> 1-Naphthaldehyde + NADH + H+ (R06917, EC 1.1.1.1). Catalysed by alcohol dehydrogenase, propanol-preferring: adhP (J8C02_08125).
- (2-Naphthyl)methanol => 2-Naphthaldehyde. (2-Naphthyl)methanol + NAD+ <=> 2-Naphthaldehyde + NADH + H+ (R06927, EC 1.1.1.1). Catalysed by alcohol dehydrogenase, propanol-preferring: adhP.

The pathway described above: Naphthalene degradation - Chloracidobacterium sp. MS 40/45
KEGG pathway chlo00626
Class: Metabolism > Xenobiotics biodegradation and metabolism
